# CHP1
Organism: Homo sapiens

Predicted complexes listed under this subunit:
1. GPAT4, CHP1 [hu.MAP2]
2. GPAT3, GPAT4, CHP1 [hu.MAP]